slitrk3a
Organism: Danio rerio

Ligands in cell-cell communication lists:
- ptprdb: listed by ConnectomeDB2025; inferred from the human pair; PMID 23345436
- ptprsa: listed by ConnectomeDB2025; inferred from the human pair; PMID 23345436